# ADCK2
Organism: Homo sapiens
Evidence: text mining, prediction, high-throughput screens or automatic expansion of pathway diagrams; not curated as such by hand
Identifier: Q7Z695
Protein name: Uncharacterized aarF domain-containing protein kinase 2

Text-mined or predicted regulation:
Transcription factors without a cited paper, each regulates transcription of ADCK2: CTCF, E2F4, EGR1 [PAZAR, DoRothEA confidence D]; SPI1 [ENCODE-proximal, PAZAR, DoRothEA confidence D]